A KEGG organism pathway
Organism: Asaia bogorensis (Prokaryotes > Bacteria > Alphaproteobacteria > Asaia)
Genes are placed on KEGG's reference pathway by orthology. The organism may not use every step.

[Genes]
* secY (Asbog_00752): preprotein translocase subunit SecY [K03076]
* secE (Asbog_00176): protein translocase subunit SecE [K03073]
* secG (Asbog_01235): protein translocase subunit SecG [K03075]
* secD (Asbog_01444): preprotein translocase subunit SecD [K03072]
* Asbog_01445: protein translocase membrane subunit SecD/SecF [K03074]
* yajC (Asbog_01902): protein translocase subunit YajC [K03210]
* Asbog_01874: translocase inner membrane component YidC [K03217]
* secA (Asbog_01955): protein translocase subunit SecA [K03070; EC 7.4.2.8]
* secB (Asbog_02617): protein translocase subunit SecB [K03071]
* secB (Asbog_01794): protein translocase subunit SecB [K03071]
* ffh (Asbog_00971): signal recognition particle GTPase FFH/SRP54 [K03106; EC 3.6.5.4]
* Asbog_02034: Bacterial small signal recognition particle RN [K01983]
* ftsY (Asbog_02461): cell division protein FtsY [K03110]
* Asbog_02515: Sec-independent protein translocase protein TatA/E-like protein [K03116]
* tatB (Asbog_00862): Sec-independent protein translocase TatB [K03117]
* tatC (Asbog_00863): Sec-independent protein translocase TatC [K03118]
* Asbog_01894: signal peptidase I [K03100; EC 3.4.21.89]
* lspA (Asbog_02506): lipoprotein signal peptidase [K03101; EC 3.4.23.36]

The pathway described above: Protein export - Asaia bogorensis
KEGG pathway abg03060
Class: Genetic Information Processing > Folding, sorting and degradation
